# Protein homeostasis > ubiquitin-proteasome system > N-degron pathways > Pro/N-degron pathway > GID ubiquitination complex > component RanBPM/GID1

Organism: Triticum aestivum
Source: MapMan bin assignment (PLAZA 5.0)

Genes assigned to this bin (3):
- LOC123127447 (ran-binding protein M homolog)
- LOC123137287 (ran-binding protein M homolog)
- LOC123144482 (ran-binding protein M homolog)

Identifier: 19.2.1.3.1.1
Parent bin: Protein homeostasis > ubiquitin-proteasome system > N-degron pathways > Pro/N-degron pathway > GID ubiquitination complex
